RNA processing > pre-mRNA splicing > U2-type-intron-specific major spliceosome
Capsicum annuum, MapMan bin assignment (PLAZA 5.0)

Identifier: 16.2.1
Parent bin: RNA processing > pre-mRNA splicing
Child terms with annotated genes: RNA processing > pre-mRNA splicing > U2-type-intron-specific major spliceosome > U1 small nuclear ribonucleoprotein particle (snRNP) (38); RNA processing > pre-mRNA splicing > U2-type-intron-specific major spliceosome > U2 small nuclear ribonucleoprotein particle (snRNP) (22); RNA processing > pre-mRNA splicing > U2-type-intron-specific major spliceosome > U4/U6 small nuclear ribonucleoprotein particle (snRNP) (11); RNA processing > pre-mRNA splicing > U2-type-intron-specific major spliceosome > U5 small nuclear ribonucleoprotein particle (snRNP) (5); RNA processing > pre-mRNA splicing > U2-type-intron-specific major spliceosome > U4/U6 U5 small nuclear ribonucleoprotein particle (snRNP) (6)

RNA processing > pre-mRNA splicing > U2-type-intron-specific major spliceosome > U1 small nuclear ribonucleoprotein particle (snRNP) (38):
CAN.G1006.23 CAN.G12.28 CAN.G134.148 CAN.G134.153 CAN.G134.156 CAN.G134.158 CAN.G1353.1 CAN.G1353.14 CAN.G1353.15 CAN.G1353.2 CAN.G1353.24 CAN.G1353.28 CAN.G1353.5 CAN.G1579.11 CAN.G1579.12 CAN.G1579.29 CAN.G1703.13 CAN.G1816.1 CAN.G185.6 CAN.G1921.6 CAN.G2318.2 CAN.G257.46 CAN.G309.109 CAN.G309.112 CAN.G309.117
CAN.G309.137 CAN.G309.138 CAN.G309.145 CAN.G309.149 CAN.G309.95 CAN.G358.106 CAN.G376.10 CAN.G419.29 CAN.G48.17 CAN.G536.17 CAN.G575.100 CAN.G575.106 CAN.G575.130

RNA processing > pre-mRNA splicing > U2-type-intron-specific major spliceosome > U2 small nuclear ribonucleoprotein particle (snRNP) (22):
- CAN.G644.36
- CAN.G274.30
- CAN.G551.25
- CAN.G855.54
- CAN.G937.7
- CAN.G809.36
- CAN.G1627.21
- CAN.G485.1
- CAN.G954.26
- CAN.G386.32
- CAN.G108.66
- CAN.G546.1
- CAN.G128.100
- CAN.G689.3
- CAN.G1008.34
- CAN.G150.2
- CAN.G1038.16
- CAN.G358.120
- CAN.G1557.8
- CAN.G485.3
- CAN.G1463.12
- CAN.G1138.10

RNA processing > pre-mRNA splicing > U2-type-intron-specific major spliceosome > U4/U6 small nuclear ribonucleoprotein particle (snRNP) (11):
CAN.G97.8, CAN.G546.16, CAN.G697.4, CAN.G230.3, CAN.G348.4, CAN.G1237.4, CAN.G78.53, CAN.G337.150, CAN.G1178.23, CAN.G230.9, CAN.G982.24

RNA processing > pre-mRNA splicing > U2-type-intron-specific major spliceosome > U5 small nuclear ribonucleoprotein particle (snRNP) (5):
CAN.G147.16, CAN.G248.36, CAN.G39.8, CAN.G518.24, CAN.G619.2

RNA processing > pre-mRNA splicing > U2-type-intron-specific major spliceosome > U4/U6 U5 small nuclear ribonucleoprotein particle (snRNP) (6):
- CAN.G1299.7
- CAN.G1715.16
- CAN.G321.18
- CAN.G348.4
- CAN.G546.16
- CAN.G97.8
